Path2Models BMID000000141291: Ascorbate and aldarate metabolism
Organism: Canis familiaris
8 reactions and 15 genes.
The model assigns no subsystems; reactions are grouped by the KEGG pathway of their KEGG reaction, so a group may be only a fragment of its pathway. Arrows are two-way because the pipeline did not curate directions.

reaction | equation | compartment | EC | gene rule | PMID
2,5-dioxopentanoate:NADP+ 5-oxidoreductase | H2O + NADP(+) + 2,5-dioxopentanoate ⇌ 2 H(+) + 2-oxoglutarate + NADPH | intracellular | 1.2.1.-, 1.2.1.26, 1.2.1.3 | ALDH3A2 or ALDH1B1 or ALDH2 | -
R00647 | H(+) + ascorbate ⇌ L-xylo-hex-3-ulono-1,4-lactone | intracellular | 1.1.3.8 | GULO | -
L-gulono-1,4-lactone:oxygen 2-oxidoreductase | dioxygen + L-gulono-1,4-lactone ⇌ hydrogen peroxide + L-xylo-hex-3-ulono-1,4-lactone | intracellular | 1.1.3.24, 1.1.3.8 | GULO | -
L-Gulono-1,4-lactone lactonohydrolase | H2O + L-gulono-1,4-lactone ⇌ H(+) + L-gulonate | intracellular | 3.1.1.17, 3.1.1.25 | RGN | -
UDP-glucose:NAD+ 6-oxidoreductase | H2O + UDP-D-glucose(2-) + 2 NAD(+) ⇌ 3 H(+) + 2 NADH(2-) + UDP-alpha-D-glucuronate(3-) | intracellular | 1.1.1.22 | UGDH | -
D-Glucuronolactone:NAD+ oxidoreductase | 3 H(+) + NADH(2-) + D-glucarate ⇌ D-glucurono-6,3-lactone + 2 H2O + NAD(+) | intracellular | 1.2.1.3 | ALDH9A1 or ALDH3A2 or ALDH7A1 or ALDH1B1 or ALDH2 | -
UDP-glucuronate glucuronohydrolase | H2O + UDP-alpha-D-glucuronate(3-) ⇌ H(+) + UDP + D-glucopyranuronate | intracellular | 2.4.1.17, 3.2.1.- | LOC480777 or LOC480777 or UGT2A3 or UGT1A6 or UGT2B31 or LOC480777 or LOC480777 or 482178 or 608760 | -
myo-Inositol:oxygen oxidoreductase | H(+) + H2O + D-glucopyranuronate ⇌ myo-inositol + dioxygen | intracellular | 1.13.99.1 | MIOX | -

Genes: UGDH, ALDH3A2, ALDH1B1, ALDH2, GULO, MIOX, RGN, ALDH9A1, ALDH7A1, LOC480777, UGT2A3, UGT1A6, UGT2B31, 482178, 608760